Ether lipid biosynthesis in Nematostella vectensis

Class: Glycerolipid metabolism. Proteins placed by automatic annotation (unreviewed entries).

Member: alkylglycerone-phosphate synthase (EC 2.5.1.26). Genes: NEMVEDRAFT_v1g240794 (A7RUJ7), NEMVEDRAFT_v1g1628 (A7TBI2)
  a long chain fatty alcohol + a 1-acylglycerone 3-phosphate = a 1-O-alkylglycerone 3-phosphate + a long-chain fatty acid + H(+) [RHEA:36171]
